MapMan bin: Carbohydrate metabolism > nucleotide sugar biosynthesis > UDP-D-galacturonic acid biosynthesis > salvage biosynthesis > galacturonokinase
Species: Lactuca sativa
Database: MapMan bin assignment (PLAZA 5.0)
Identifier: 3.13.4.2.1
Parent bin: Carbohydrate metabolism > nucleotide sugar biosynthesis > UDP-D-galacturonic acid biosynthesis > salvage biosynthesis

Genes assigned to this bin (1):
- Lsat_1_v5_gn_7_59540
